Organism: Kribbella antiqua. Proteins placed by automatic annotation (unreviewed entries).

Sub-pathway: NH(3) and pyruvate from L-alanine
Step 1 of 1: alanine dehydrogenase (EC 1.4.1.1). Genes: EV646_110367 (A0A4R2IJV1), EV646_102228 (A0A4R2IX65)
  L-alanine + NAD(+) + H2O = pyruvate + NH4(+) + NADH + H(+) [RHEA:18405]

Pathway: L-alanine degradation via dehydrogenase pathway (amino-acid degradation) in Kribbella antiqua.
